# Viral life cycle - HIV-1 - Pyricularia oryzae
KEGG pathway mgr03250
Organism: Pyricularia oryzae (Eukaryotes > Fungi > Ascomycetes > Sordariomycetes)
Projected from a reference pathway through KEGG orthologs, so not all of it need apply to this organism.
Class: Genetic Information Processing > Information processing in viruses

Interactions and regulation (reference wiring, genes placed by orthology):
- Key: -> activation, -| inhibition, => induced expression, =| repressed expression, --- binding, -+- dissociation, ..> indirect effect, -/- lost interaction, ... state change.
- MGG_04958 [HGS] --- MGG_04712 [TSG101]
- MGG_09952 [RAN] --- MGG_02526 [XPO1]

Genes:
- MGG_07389: peptidyl-prolyl cis-trans isomerase ssp-1 [K09578; EC 5.2.1.8]
- MGG_06315: transcription regulatory protein SNF5 [K11648]
- MGG_01449: karyopherin [K15436]
- MGG_03677: histone acetyltransferase GCN5 [K06062; EC 2.3.1.48]
- MGG_11716: histone acetyltransferase GCN5 [K06062; EC 2.3.1.48]
- MGG_01215: hypothetical protein [K15183]
- MGG_06943: transcription elongation factor spt-4 [K15171]
- MGG_12268: transcription elongation factor spt-5 [K15172]
- MGG_02526: exportin-1 [K14290]
- MGG_09952: GTP-binding nuclear protein GSP1/Ran [K07936]
- MGG_04958: vacuolar protein sorting-associated protein 27 [K12182]
- MGG_04712: ESCRT-I component [K12183]
- MGG_02515: charged multivesicular body protein 6 [K12195]
- MGG_04095: vacuolar-sorting protein SNF7 [K12194]
- MGG_00833: pH-response regulator protein palA/RIM20 [K12200]
- MGG_07916: vacuolar protein sorting-associated protein 4 [K12196]
